Pathway: Ribosome biogenesis in eukaryotes - Cryobacterium sp. LW097
KEGG pathway cry03008
Organism: Cryobacterium sp. LW097 (Prokaryotes > Bacteria > Actinomycetota > Cryobacterium)
Genes are placed on KEGG's reference pathway by orthology. The organism may not use every step.
Class: Genetic Information Processing > Translation

[Genes]
  B7495_10360: ribonuclease III [K03685; EC 3.1.26.3]
  B7495_09935: oligoribonuclease [K13288; EC 3.1.-.-]
